One subsystem of 2764712.3 (emmamglass/ProbioticsAndWomensHealth), a genome-scale metabolic model of Lentihominibacter faecis: 13 reactions and 14 genes.
The model file names no subsystems; reactions are grouped by the subsystem or pathway that their identifiers have in BiGG, VMH, KEGG or MetaCyc, so a group may be only a fragment of its pathway.
Identifiers like maad:AZF01_17485 are KEGG genes, often of other species, which seem to stand in for this genome's matching genes.

1. Acetolactate Synthase, EC 2.2.1.6
   2 Pyruvate + H+ -> ALCTT + CO2  (cytosol)
   Genes: maad:AZF01_17485 or amij:EQM06_00395 or amij:EQM06_00400

2. 2,3-Dihydroxy-3-Methylbutanoate:Nadp+ Oxidoreductase (Isomerizing), EC 1.1.1.86
   NADPH + H+ + ALCTT <-> 2,3-Dihydroxy-isovalerate + NADP  (cytosol)
   Genes: abut:Ami103574_01490

3. 2,3-Dihydroxy-3-methylbutanoate hydro-lyase, EC 4.2.1.9
   2,3-Dihydroxy-isovalerate -> H2O + 3-Methyl-2-oxobutanoate  (cytosol)
   Genes: amij:EQM06_00410

4. 3-CH3-2-OXOBUTANOATE-OH-CH3-XFER-RXN, EC 2.1.2.11
   H2O + 3-Methyl-2-oxobutanoate + 5-10-Methylenetetrahydrofolate <-> Tetrahydrofolate + 2-Dehydropantoate  (cytosol)
   Genes: amic:Ami3637_03765

5. (R)-Pantoate:NADP+ 2-oxidoreductase, EC 1.1.1.169
   NADP + Pantoate <-> 2-Dehydropantoate + NADPH + H+  (cytosol)
   Genes: fpa:FPR_07120 or sdz:Asd1617_00381

6. ATP:pantothenate 4'-phosphotransferase, EC 2.7.1.33, 2.7.1.34
   Pantetheine + ATP <-> Phosphopantetheine + ADP + H+  (cytosol)
   Genes: amij:EQM06_10260

7. Pantetheine-Phosphate Adenylyltransferase, EC 2.7.7.3
   ATP + Phosphopantetheine -> PPi + Dephospho-CoA  (cytosol)
   Genes: amij:EQM06_05940

8. Dephospho-Coa Kinase, EC 2.7.1.24
   Dephospho-CoA + ATP -> ADP + CoA + H+  (cytosol)
   Genes: abut:Ami103574_09030

9. ATP:pantothenate 4'-phosphotransferase, EC 2.7.1.33
   ATP + PAN <-> 4-phosphopantothenate + ADP + H+  (cytosol)
   Genes: amij:EQM06_10260

10. (R)-4'-Phosphopantothenate:L-Cysteine Ligase, EC 6.3.2.5
   4-phosphopantothenate + CTP + L-Cysteine -> PPi + CMP + 2 H+ + (R)-4'-Phosphopantothenoyl-L-cysteine  (cytosol)
   Genes: cce:Ccel_3187

11. ATP:pantothenate 4'-phosphotransferase, EC 2.7.1.33
   N-Pantothenoylcysteine + ATP <-> (R)-4'-Phosphopantothenoyl-L-cysteine + ADP + H+  (cytosol)
   Genes: amij:EQM06_10260

12. N-[(R)-4'-Phosphopantothenoyl]-L-cysteine carboxy-lyase, EC 4.1.1.36
   (R)-4'-Phosphopantothenoyl-L-cysteine + H+ -> CO2 + Phosphopantetheine  (cytosol)
   Genes: cce:Ccel_3188

13. CoA:apo-[acyl-carrier-protein] pantetheinephosphotransferase, EC 2.7.8.-, 2.7.8.7
   apo-ACP + CoA <-> Adenosine 3-5-bisphosphate + ACP  (cytosol)
   Genes: abut:Ami103574_07510

Genes: maad:AZF01_17485, amij:EQM06_00395, amij:EQM06_00400, abut:Ami103574_09030, abut:Ami103574_01490, fpa:FPR_07120, sdz:Asd1617_00381, amij:EQM06_10260, amij:EQM06_05940, abut:Ami103574_07510, amic:Ami3637_03765, cce:Ccel_3187, amij:EQM06_00410, cce:Ccel_3188

Subsystem: Pantothenate and CoA biosynthesis